Photosynthesis > photophosphorylation > photosystem II > photosynthetic acclimation > non-photochemical quenching (NPQ) > qE/qZ-type quenching > xanthophyll cycle > violaxanthin de-epoxidase (VDE)
Salvia bowleyana, MapMan bin assignment (PLAZA 5.0)

Identifier: 1.1.1.5.3.1.2.1
Parent bin: Photosynthesis > photophosphorylation > photosystem II > photosynthetic acclimation > non-photochemical quenching (NPQ) > qE/qZ-type quenching > xanthophyll cycle

Genes assigned to this bin (2):
- SalBow1G0293
- SalBow1G2715
